Glycerophospholipid metabolism in Caulobacter henricii

Class: Membrane lipid metabolism. Proteins placed by automatic annotation (unreviewed entries).

Member: glycerol-3-phosphate dehydrogenase [NAD(P)(+)] (EC 1.1.1.94); glycerol-3-phosphate dehydrogenase (NAD(+)) (EC 1.1.1.8). Genes: gpsA (AQ619_16970, A0A0P0P3M7)
  sn-glycerol 3-phosphate + NAD(+) = dihydroxyacetone phosphate + NADH + H(+) [RHEA:11092]
  sn-glycerol 3-phosphate + NADP(+) = dihydroxyacetone phosphate + NADPH + H(+) [RHEA:11096]
